Organism: Camptotheca acuminata
Source: CacuminataCyc enzyme list, placed on PMN pathways by enzyme name (computationally predicted pathway/genome database)

Steps:
1. glycerone phosphate + NAD(P)H + H+ => sn-glycerol 3-phosphate + NAD(P)+ (EC 1.1.1.94)
   no enzyme is linked to this step in the database
2. an acyl-[acyl-carrier protein] + sn-glycerol 3-phosphate => a 2-lysophosphatidate + a soluble [acyl-carrier protein] (EC 2.3.1.15)
   enzyme: acyl-acp:sn-glycerol-3-phosphate 1-O-acyltransferase, encoded by CACGENE08767, CACGENE26506, CACGENE26606, CACGENE11931, CACGENE12488, CACGENE15419, CACGENE18737, CACGENE20187, CACGENE02533, CACGENE22230, CACGENE03040, CACGENE22850, CACGENE06436
3. a 2-lysophosphatidate + an acyl-[acyl-carrier protein] => a phosphatidate + a soluble [acyl-carrier protein] (EC 2.3.1.51)
   no enzyme is linked to this step in the database
4. CTP + a phosphatidate + H+ => a CDP-diacylglycerol + diphosphate (EC 2.7.7.41)
   enzyme: CTP:phosphatidate cytidyltransferase, encoded by CACGENE17879, CACGENE19397, CACGENE01553, CACGENE02067, CACGENE02068, CACGENE03537, CACGENE06686

Genes (20): CACGENE08767, CACGENE26506, CACGENE26606, CACGENE11931, CACGENE12488, CACGENE15419, CACGENE18737, CACGENE20187, CACGENE02533, CACGENE22230, CACGENE03040, CACGENE22850, CACGENE06436, CACGENE17879, CACGENE19397, CACGENE01553, CACGENE02067, CACGENE02068, CACGENE03537, CACGENE06686

The pathway described above is: CDP-diacylglycerol biosynthesis II

Identifier: PWY0-1319
Pathway class: CDP-diacylglycerol Biosynthesis
Part of: phosphatidylglycerol biosynthesis I (plastidic)
Linked pathways: glycerone phosphate -> glycolysis I (from glucose 6-phosphate); a CDP-diacylglycerol -> cardiolipin biosynthesis I -> phosphatidylserine and phosphatidylethanolamine biosynthesis I
Evidence in the reference record: experimental

Summary (from the reference record of this pathway):
This pathway occurs in the plastid. It supplies CDP-diacylglycerol for phosphatidylglycerol biosynthesis. Plastid envelop and thylakoid membranes are predominated by glycolipids. Phosphatidylglycerol is the the only phospholipid found in chloroplast thylakoids, and is critical for the structural and functional integrity of the thylakoid membranes. Note that this pathway is different from CDP-diacylglycerol biosynthesis I. For the two acyl transfer reactions, the acyl donors are acyl-ACP, not acyl-CoA. In this pathway, phosphatidylglycerol is assembled de novo from the newly synthesized fatty acids (acyl-ACPs) within the plastid. It is also referred as the prokaryotic pathway. In Arabidopsis, this pathway accounts for about 85% of phosphatidylglycerol in the plastid.
